# Glutathione metabolism - Rhodoluna sp. KAS3
KEGG pathway rhok00480
Organism: Rhodoluna sp. KAS3 (Prokaryotes > Bacteria > Actinomycetota > Rhodoluna)
Derived from the reference map by orthology, which does not show that the pathway is active here.
Only part of this genome's gene assignments is listed here.
Class: Metabolism > Metabolism of other amino acids

[Reactions]
* Glutathione => Glutathione disulfide. Hydrogen peroxide + 2 Glutathione <=> Glutathione disulfide + 2 H2O (R00274, EC 1.11.1.9). Catalysed by glutathione peroxidase: RKAS3_07960.
* Cys-Gly => Glycine + L-Cysteine. Cys-Gly + H2O <=> L-Cysteine + Glycine (R00899, EC 3.4.11.1, 3.4.11.2). Catalysed by leucyl aminopeptidase: pepA (RKAS3_06750); aminopeptidase N: RKAS3_07800.
* R-S-Cysteinylglycine => S-Substituted L-cysteine + Glycine. R-S-Cysteinylglycine + H2O <=> S-Substituted L-cysteine + Glycine (R04951, EC 3.4.11.1, 3.4.11.2). Catalysed by leucyl aminopeptidase: pepA; aminopeptidase N: RKAS3_07800.
* NADP+ => NADPH. beta-D-Glucose 6-phosphate + NADP+ <=> D-Glucono-1,5-lactone 6-phosphate + NADPH + H+ (R02736, EC 1.1.1.363, 1.1.1.49). Catalysed by glucose-6-phosphate 1-dehydrogenase: zwf (RKAS3_05710).
